# Protein modification > glycosylation > N-linked glycosylation > oligosaccharyl transferase (OST) complex > component OST1

Organism: Schrenkiella parvula
Source: MapMan bin assignment (PLAZA 5.0)

Genes assigned to this bin (2):
- Sp2g13170
- Sp5g31550

Identifier: 18.1.1.5.1
Parent bin: Protein modification > glycosylation > N-linked glycosylation > oligosaccharyl transferase (OST) complex
